MapMan bin: Chromatin organisation > post-translational histone modification > histone acetylation > NuA4 histone acetyltransferase complex > assembly platform > platform component EAF1
Species: Durio zibethinus
Database: MapMan bin assignment (PLAZA 5.0)
Identifier: 12.3.1.1.2.1
Parent bin: Chromatin organisation > post-translational histone modification > histone acetylation > NuA4 histone acetyltransferase complex > assembly platform

Genes assigned to this bin (3):
- Duzib133G0258
- Duzib138G1695
- Duzib211G0579
